Phenylalanine metabolism - Daucus carota (carrot)
KEGG pathway dcr00360
Organism: Daucus carota (carrot) (Eukaryotes > Plants > Eudicots > Parsley family)
Derived from the reference map by orthology, which does not show that the pathway is active here.
Class: Metabolism > Amino acid metabolism

## Reactions
* 5-Carboxy-2-pentenoyl-CoA => (3S)-3-Hydroxyadipyl-CoA. 5-Carboxy-2-pentenoyl-CoA + H2O <=> (3S)-3-Hydroxyadipyl-CoA (R06942, EC 4.2.1.17). Catalysed by enoyl-CoA hydratase: 108200336.
* Phenyllactate <=> Phenylpyruvate. Phenyllactate + NAD+ <=> Phenylpyruvate + NADH + H+ (R01370, EC 1.1.1.237). Catalysed by hydroxyphenylpyruvate reductase: 108209340.
* Phenylpyruvate <=> L-Phenylalanine. L-Phenylalanine + 2-Oxoglutarate <=> Phenylpyruvate + L-Glutamate (R00694, EC 2.6.1.1, 2.6.1.5, 2.6.1.9). Catalysed by aspartate aminotransferase, chloroplastic: 108205030; tyrosine aminotransferase: 108205473, 108216623, 108224044, 108224339; histidinol-phosphate aminotransferase: 108197048; aspartate aminotransferase, cytoplasmic: 108204943, 108214974; aspartate aminotransferase, mitochondrial: 108225092; bifunctional aspartate aminotransferase and glutamate/aspartate-prephenate aminotransferase: 108204769.
* Phenylpyruvate => 2-Hydroxyphenylacetate. Phenylpyruvate + Oxygen <=> 2-Hydroxyphenylacetate + CO2 (R01372, EC 1.13.11.27). Catalysed by 4-hydroxyphenylpyruvate dioxygenase: 108227785.
* Phenylpyruvate <=> 2-Hydroxy-3-phenylpropenoate (R01378, EC 5.3.2.1). Catalysed by phenylpyruvate tautomerase: 108193498, 108217932, 108219355.
* 2-Phenylacetamide => Phenylacetic acid. 2-Phenylacetamide + H2O <=> Phenylacetic acid + Ammonia (R02540, EC 3.5.1.4). Catalysed by amidase: 108201847, 108205138, 108208492, 108222337, 108222932.
* L-Phenylalanine => trans-Cinnamate. L-Phenylalanine <=> trans-Cinnamate + Ammonia (R00697, EC 4.3.1.24). Catalysed by phenylalanine ammonia-lyase: 108217754, 108223317, 108224761, 108227736.
* L-Phenylalanine => Phenethylamine. L-Phenylalanine <=> Phenethylamine + CO2 (R00699, EC 4.1.1.28). Catalysed by aromatic-L-amino-acid/L-tryptophan decarboxylase: 108208280, 108208398, 108208429, 108210421, 108213431, 108213777, 108224080.
* Phenethylamine <=> Phenylacetaldehyde. Phenethylamine + Oxygen + H2O <=> Phenylacetaldehyde + Ammonia + Hydrogen peroxide (R02613, EC 1.4.3.21). Catalysed by primary-amine oxidase: 108196758, 108197671, 108199578, 108209440, 108223494, 108227711.
* Phenyllactate <=> Phenylpyruvate. Phenyllactate + NADP+ <=> Phenylpyruvate + NADPH + H+ (R01371, EC 1.1.1.237). Catalysed by hydroxyphenylpyruvate reductase: 108209340.
